Organism: Streptomonospora alba. Proteins placed by automatic annotation (unreviewed entries).

Member: maltokinase (EC 2.7.1.175). Genes: LP52_04260 (A0A0C2FLK3)
  D-maltose + ATP = alpha-maltose 1-phosphate + ADP + H(+) [RHEA:31915]
Other members. Genes: glgB (LP52_04265, A0A0C2JMG1)

Pathway: glycogen biosynthesis (glycan biosynthesis) in Streptomonospora alba.
